EMBL GEMs Nocardia vermiculata NBRC 100427: Sulfur metabolism
Organism: Nocardia vermiculata NBRC 100427
6 reactions and 4 genes.
The model file names no subsystems; reactions are grouped by the subsystem or pathway that their identifiers have in BiGG, VMH, KEGG or MetaCyc, so a group may be only a fragment of its pathway.

1. FMNH2 dependent monooxygenase
   Reduced FMN + O2 + Taurine => Aminoacetaldehyde + FMN + H+ + H2O + Sulfite  (cytosol)
   Genes: WP_067870655.1

2. Aminoacetaldehyde oxidation
   Aminoacetaldehyde + H2O + NAD+ => Glycine + 2 H+ + NADH  (cytosol)
   Genes: WP_067868208.1

3. Sulfite reductase (NADPH2), EC 1.8.1.2
   5 H+ + 3 NADPH + Sulfite => 3 H2O + Hydrogen sulfide + 3 NADP+  (cytosol)

4. Thiosulfate Reductase, EC 2.8.1.3
   2 Reduced glutathione + Thiosulfate <=> Oxidized glutathione + Hydrogen sulfide + Sulfite  (cytosol)

5. MSHAMID
   H2O + Bimane conjugated mycothiol (mtb) => 1D-myo-inositol 2-deoxy-D-glucopyranoside + Acetyl-cystine-bimane  (cytosol)
   Genes: WP_067870319.1

6. Mycothiol synthase
   Acetyl-CoA + Cys-1D-myo-inositol 2-deoxy-D-glucopyranoside => CoA + Mycothiol (reduced)  (cytosol)
   Genes: WP_067875415.1